Reactions with no subsystem in Chlorella ohadii (part 4 of 4)
Subsystem of Chlorella Ohadii GEM (fayazsoleymani/c_ohadii_GEM), a genome-scale metabolic model of Chlorella ohadii. It holds 744 reactions and 552 genes.

reaction | equation | compartment | EC | gene rule | PMID
tRXN_UROPORPHYRINOGEN-III_ch_th | uroporphyrinogen-III [chloroplast] → uroporphyrinogen-III [thylakoidPlastid] | several | - | - | -
tRXN_PHE_cy_mi | L-phenylalanine [cytoplasm] → L-phenylalanine [mitochondrion] | several | - | - | -
tRXN_UMP_th_cy | UMP [thylakoidPlastid] → UMP [cytoplasm] | several | - | - | -
tRXN_CPD1F-129_cy_ch | beta-carotene [cytoplasm] → beta-carotene [chloroplast] | several | - | - | -
CrtZ | beta-carotene + 4 H+ + 2 oxygen + 4 Reduced-ferredoxins → 2 H2O + 4 Oxidized-ferredoxins + zeaxanthin | chloroplast | 1.14.15.24 | KAI7837698.1 | -
zeaxanthin,NADH:oxygen oxidoreductase | 4 H+ + 2 oxygen + zeaxanthin + 4 Reduced ferredoxin → violaxanthin + 2 H2O + 4 Oxidized ferredoxin | chloroplast | - | KAI7846026.1 | -
tRXN_CPD1F-133_ch_cy | violaxanthin [chloroplast] → violaxanthin [cytoplasm] | several | - | - | -
tRXN_CPD1F-130_ch_cy | zeaxanthin [chloroplast] → zeaxanthin [cytoplasm] | several | - | - | -
tRXN_MESO-DIAMINOPIMELATE_ch_cy | meso-diaminopimelate [chloroplast] → meso-diaminopimelate [cytoplasm] | several | - | - | -
tRXN_GERANYL-PP_cy_th | geranyl diphosphate [cytoplasm] → geranyl diphosphate [thylakoidPlastid] | several | - | - | -
tRXN_DCTP_cy_mi | dCTP [cytoplasm] → dCTP [mitochondrion] | several | - | - | -
tRXN_GLT-tRNAs_ch_mi | GLT-tRNAs [chloroplast] → GLT-tRNAs [mitochondrion] | several | - | - | -
tRXN_AMMONIUM_th_ex | ammonium [thylakoidPlastid] → ammonium [extracellular] | several | - | - | -
tRXN_PHOSPHORIBOSYL-CARBOXY-AMINOIMIDAZOLE_ex_cy | 5-amino-1-(5-phospho-D-ribosyl)imidazole-4-carboxylate [extracellular] → 5-amino-1-(5-phospho-D-ribosyl)imidazole-4-carboxylate [cytoplasm] | several | - | - | -
tRXN_Oleoyl-ACPs_th_ch | Oleoyl-ACPs [thylakoidPlastid] → Oleoyl-ACPs [chloroplast] | several | - | - | -
tRXN_SHIKIMATE_cy_mi | shikimate [cytoplasm] → shikimate [mitochondrion] | several | - | - | -
tRXN_Palmitoyl-ACPs_ch_cy | Palmitoyl-ACPs [chloroplast] → Palmitoyl-ACPs [cytoplasm] | several | - | - | -
tRXN_Palmitoyl-ACPs_ch_en | Palmitoyl-ACPs [chloroplast] → Palmitoyl-ACPs [endoplasmicReticulum] | several | - | - | -
tRXN_Palmitoyl-ACPs_ch_mi | Palmitoyl-ACPs [chloroplast] → Palmitoyl-ACPs [mitochondrion] | several | - | - | -
tRXN_PHOSPHORIBULOSYL-FORMIMINO-AICAR-P_cy_ch | phosphoribulosylformimino-AICAR-phosphate [cytoplasm] → phosphoribulosylformimino-AICAR-phosphate [chloroplast] | several | - | - | -
tRXN_PLASTOQUINONE_ch_th | PLASTOQUINONE [chloroplast] → PLASTOQUINONE [thylakoidPlastid] | several | - | - | -
tRXN_MALONYL-COA_en_cy | malonyl-CoA [endoplasmicReticulum] → malonyl-CoA [cytoplasm] | several | - | - | -
spectinabilin polyketide synthase | 4-nitrobenzoyl-CoA + malonyl-CoA + 6 NADPH + 13 H+ + 6 (S)-methylmalonyl-CoA → 7 CO2 + 8 coenzyme A + demethyldeoxyspectinabilin + 6 NADP+ + 5 H2O | cytoplasm | 2.3.1.290 | KAI7835373.1 | -
Malonyl-CoA carboxy-lyase | malonyl-CoA + H+ → acetyl-CoA + CO2 | cytoplasm | 4.1.1.9 | KAI7836009.1 | -
N-terminal L-methionine Nalpha-acetyltransferase | acetyl-CoA + L-methionyl-L-alanyl-Protein → coenzyme A + N-Ac-L-methionyl-L-alanyl-Protein + H+ | cytoplasm | 2.3.1.258 | KAI7838932.1 | -
N-terminal L-methionine Nalpha-acetyltransferase | acetyl-CoA + L-methionyl-L-threonyl-Protein → coenzyme A + N-Ac-L-methionyl-L-threonyl-Protein + H+ | cytoplasm | 2.3.1.258 | KAI7838932.1 | -
N-terminal L-methionine Nalpha-acetyltransferase | acetyl-CoA + L-methionyl-L-valyl-Protein → coenzyme A + N-Ac-L-methionyl-L-valyl-Protein + H+ | cytoplasm | 2.3.1.258 | KAI7838932.1 | -
maltose O-acetyltransferase | acetyl-CoA + MALTOSE → coenzyme A + 6-O-acetyl-alpha-D-glucopyranosyl-(1rarr4)-D-glucose | cytoplasm | 2.3.1.79 | KAI7845610.1 | -
N-terminal L-methionine Nalpha-acetyltransferase | acetyl-CoA + L-methionyl-L-seryl-Protein → coenzyme A + N-Ac-L-methionyl-L-seryl-Protein + H+ | cytoplasm | 2.3.1.258 | KAI7838932.1 | -
N-terminal L-methionine Nalpha-acetyltransferase | acetyl-CoA + L-methionyl-L-lysyl-Protein → coenzyme A + N-Ac-L-methionyl-L-lysyl-Protein + H+ | cytoplasm | 2.3.1.258 | KAI7838932.1 | -
tRXN_MALONYL-COA_en_mi | malonyl-CoA [endoplasmicReticulum] → malonyl-CoA [mitochondrion] | several | - | - | -
aureothin polyketide synthase | 4 (S)-methylmalonyl-CoA + 9 H+ + 4 NADPH + 4-nitrobenzoyl-CoA + malonyl-CoA → demethylluteothin + 3 H2O + 4 NADP+ + 6 coenzyme A + 5 CO2 | mitochondrion | 2.3.1.289 | KAI7840303.1 | -
tRXN_5-P-RIBOSYL-N-FORMYLGLYCINEAMIDE_mi_ch | N2-formyl-N1-(5-phospho-beta-D-ribosyl)glycinamide [mitochondrion] → N2-formyl-N1-(5-phospho-beta-D-ribosyl)glycinamide [chloroplast] | several | - | - | -
tRXN_CHLOROPHYLLIDE-A_mi_ch | chlorophyllide a [mitochondrion] → chlorophyllide a [chloroplast] | several | - | - | -
tRXN_PALMITATE_mi_cy | palmitate [mitochondrion] → palmitate [cytoplasm] | several | - | - | -
palmitatemdash[acyl-carrier-protein] ligase | Acyl-carrier protein + palmitate + ATP → AMP + diphosphate + Palmitoyl-ACPs | cytoplasm | 6.2.1.20 | KAI7835839.1 or KAI7845921.1 | -
tRXN_Beta-3-hydroxybutyryl-ACPs_mi_ch | Beta-3-hydroxybutyryl-ACPs [mitochondrion] → Beta-3-hydroxybutyryl-ACPs [chloroplast] | several | - | - | -
tRXN_L-CITRULLINE_mi_cy | L-citrulline [mitochondrion] → L-citrulline [cytoplasm] | several | - | - | -
tRXN_1-KETO-2-METHYLVALERATE_cy_ch | (R)-2,3-dihydroxy-3-methylpentanoate [cytoplasm] → (R)-2,3-dihydroxy-3-methylpentanoate [chloroplast] | several | - | - | -
tRXN_HYDROXYMETHYLBILANE_mi_ch | preuroporphyrinogen [mitochondrion] → preuroporphyrinogen [chloroplast] | several | - | - | -
tRXN_ASN_mi_ch | L-asparagine [mitochondrion] → L-asparagine [chloroplast] | several | - | - | -
tRXN_2-KETO-ISOVALERATE_ch_mi | 3-methyl-2-oxobutanoate [chloroplast] → 3-methyl-2-oxobutanoate [mitochondrion] | several | - | - | -
tRXN_5-PHOSPHO-RIBOSYL-GLYCINEAMIDE_ch_mi | N1-(5-phospho-beta-D-ribosyl)glycinamide [chloroplast] → N1-(5-phospho-beta-D-ribosyl)glycinamide [mitochondrion] | several | - | - | -
tRXN_THREO-DS-ISO-CITRATE_cy_mi | D-threo-isocitrate [cytoplasm] → D-threo-isocitrate [mitochondrion] | several | - | - | -
tRXN_PORPHOBILINOGEN_th_mi | porphobilinogen [thylakoidPlastid] → porphobilinogen [mitochondrion] | several | - | - | -
tRXN_CHORISMATE_mi_cy | chorismate [mitochondrion] → chorismate [cytoplasm] | several | - | - | -
tRXN_CHORISMATE_mi_ch | chorismate [mitochondrion] → chorismate [chloroplast] | several | - | - | -
tRXN_CPD-7015_th_ch | 71-hydroxychlorophyllide a [thylakoidPlastid] → 71-hydroxychlorophyllide a [chloroplast] | several | - | - | -
tRXN_DEHYDROQUINATE_ch_cy | 3-dehydroquinate [chloroplast] → 3-dehydroquinate [cytoplasm] | several | - | - | -
tRXN_HISTIDINOL_ch_mi | histidinol [chloroplast] → histidinol [mitochondrion] | several | - | - | -
L-Histidinol:NAD+ oxidoreductase | histidinol + H2O + 2 NAD+ → 3 H+ + 2 NADH + L-histidine | mitochondrion | 1.1.1.23 | KAI7845187.1 | -
tRXN_HIS_mi_cy | L-histidine [mitochondrion] → L-histidine [cytoplasm] | several | - | - | -
tRXN_2C-METH-D-ERYTHRITOL-CYCLODIPHOSPHATE_ch_cy | 2-C-methyl-D-erythritol-2,4-cyclodiphosphate [chloroplast] → 2-C-methyl-D-erythritol-2,4-cyclodiphosphate [cytoplasm] | several | - | - | -
tRXN_CMP_ch_cy | CMP [chloroplast] → CMP [cytoplasm] | several | - | - | -
tRXN_Pi_ex_mi | phosphate [extracellular] → phosphate [mitochondrion] | several | - | - | -
tRXN_PHOSPHORYL-ETHANOLAMINE_cy_mi | O-phosphoethanolamine [cytoplasm] → O-phosphoethanolamine [mitochondrion] | several | - | - | -
tRXN_DELTA1-PIPERIDEINE-2-6-DICARBOXYLATE_cy_mi | (S)-2,3,4,5-tetrahydrodipicolinate [cytoplasm] → (S)-2,3,4,5-tetrahydrodipicolinate [mitochondrion] | several | - | - | -
tRXN_DIVINYLCHLOROPHYLLIDE-A_en_mi | 3,8-divinyl chlorophyllide a [endoplasmicReticulum] → 3,8-divinyl chlorophyllide a [mitochondrion] | several | - | - | -
tRXN_CPD1F-118_cy_en | alpha-carotene [cytoplasm] → alpha-carotene [endoplasmicReticulum] | several | - | - | -
alpha carotene epsilon-monooxygenase | alpha-carotene + oxygen + Red-NADPH-Hemoprotein-Reductases → alpha-cryptoxanthin + H2O + Ox-NADPH-Hemoprotein-Reductases | endoplasmicReticulum | 1.14.14.158 | KAI7835734.1 or KAI7837558.1 or KAI7840431.1 or KAI7840432.1 or KAI7840433.1 | -
tRXN_CPD1F-118_cy_ch | alpha-carotene [cytoplasm] → alpha-carotene [chloroplast] | several | - | - | -
tRXN_UDP_ch_cy | UDP [chloroplast] → UDP [cytoplasm] | several | - | - | -
tRXN_C05759_mi_ch | 3-Oxotetradecanoyl-[acp] [mitochondrion] → 3-Oxotetradecanoyl-[acp] [chloroplast] | several | - | - | -
tRXN_C16328_en_cy | trans-2-Enoyl-OPC8-CoA [endoplasmicReticulum] → trans-2-Enoyl-OPC8-CoA [cytoplasm] | several | - | - | -
tRXN_MG+2_ex_cy | Mg2+ [extracellular] → Mg2+ [cytoplasm] | several | - | - | -
tRXN_C00205_ex_th | hn [extracellular] → hn [thylakoidPlastid] | several | - | - | -
tRXN_C00205_ex_en | hn [extracellular] → hn [endoplasmicReticulum] | several | - | - | -
deoxyribodipyrimidine photolyase_endoplasmicReticulum | hn + a dimer of adjacent 2'-deoxycytidines in DNA → two adjacent 2'-deoxycytidines in DNA | endoplasmicReticulum | 4.1.99.3 | KAI7839727.1 or KAI7843632.1 | -
deoxyribodipyrimidine photolyase_endoplasmicReticulum | hn + an intrastrand non-adjacent cyclobutane thymidine dimer in DNA → a DNA with nonadjacent thymidines | endoplasmicReticulum | 4.1.99.3 | KAI7839727.1 or KAI7843632.1 | -
tRXN_DGp-32_0_mi_cy | [GL0201] DG(16:0/16:0), prokaryotic [mitochondrion] → [GL0201] DG(16:0/16:0), prokaryotic [cytoplasm] | several | - | - | -
tRXN_DGp-34_1_mi_cy | [GL0201] DG(18:1(9Z)/16:0), prokaryotic [mitochondrion] → [GL0201] DG(18:1(9Z)/16:0), prokaryotic [cytoplasm] | several | - | - | -
tRXN_PE-36_4_th_cy | [GP0201] PE(18:0/18:4(5Z,9Z,12Z,15Z)) [thylakoidPlastid] → [GP0201] PE(18:0/18:4(5Z,9Z,12Z,15Z)) [cytoplasm] | several | - | - | -
tRXN_C00718_2_cy_ch | Amylose, X+2 glucose units [cytoplasm] → Amylose, X+2 glucose units [chloroplast] | several | - | - | -
Uridine triphosphate:AMP phosphotransferase; | UDP + ADP → AMP + UTP | cytoplasm | - | KAI7840281.1 | -
Non-growth associated ATP maintenance | H2O + ATP → phosphate + H+ + ADP | cytoplasm | - | - | -
tRXN_3-oxo-stearoyl-ACPs_cy_mi | 3-oxo-stearoyl-ACPs [cytoplasm] → 3-Oxostearoyl-[acp] [mitochondrion] | several | - | - | - Closed in the default model.
tRXN_ACETALD_cy_ch | Acetaldehyde [cytoplasm] → Acetaldehyde [chloroplast] | several | - | - | - Closed in the default model.
tRXN_C15493_cy_en | 9-cis-Retinoic acid [cytoplasm] → 9-cis-Retinoic acid [endoplasmicReticulum] | several | - | - | - Closed in the default model.
tRXN_CHLOROACETIC-ACID_cy_en | Chloroacetic acid [cytoplasm] → Chloroacetic acid [endoplasmicReticulum] | several | - | - | - Closed in the default model.
tRXN_CO-A_cy_en | coenzyme A [cytoplasm] → coenzyme A [endoplasmicReticulum] | several | - | - | - Closed in the default model.
tRXN_CPD-2189_ch_cy | [GL0501] MGDG(18:2(9Z,12Z)/16:2(7Z,10Z)), prokaryotic [chloroplast] → [GL0501] MGDG(18:2(9Z,12Z)/16:2(7Z,10Z)), prokaryotic [cytoplasm] | several | - | - | - Closed in the default model.
tRXN_CPD-8073_ch_th | 1-18:2-2-16:0-monogalactosyldiacylglycerol [chloroplast] → 1-18:2-2-16:0-monogalactosyldiacylglycerol [thylakoidPlastid] | several | - | - | - Closed in the default model.
tRXN_CPD-8078_ch_th | [GL0501] MGDG(18:3(9Z,12Z,15Z)/16:2(7Z,10Z)), prokaryotic [chloroplast] → 1-(9Z,12Z,15Z-octadecatrienoyl)-2-(7Z,10Z-hexadecadienoyl)-3-O-beta-D-galactosyl-sn-glycerol [thylakoidPlastid] | several | - | - | - Closed in the default model.
tRXN_CPD-8086_ch_cy | [GP0401] PG(18:2(9Z,12Z)/16:0), prokaryotic [chloroplast] → [GP0401] PG(18:2(9Z,12Z)/16:0), prokaryotic [cytoplasm] | several | - | - | - Closed in the default model.
tRXN_DCDP_cy_mi | dCDP [cytoplasm] → dCDP [mitochondrion] | several | - | - | - Closed in the default model.
dCDP nucleotidohydrolase | H2O + dCDP → dCMP + Phosphate | mitochondrion | - | KAI7836819.1 | - Closed in the default model.
tRXN_DGp-32_0_ch_cy | [GL0201] DG(16:0/16:0), prokaryotic [chloroplast] → [GL0201] DG(16:0/16:0), prokaryotic [cytoplasm] | several | - | - | - Closed in the default model.
tRXN_DGp-34_1_ch_cy | [GL0201] DG(18:1(9Z)/16:0), prokaryotic [chloroplast] → [GL0201] DG(18:1(9Z)/16:0), prokaryotic [cytoplasm] | several | - | - | - Closed in the default model.
tRXN_R-3-hydroxystearoyl-ACPs_mi_ch | O-(S-3R-hydroxyoctadecanoylpantetheine-4'-phosphoryl)-L-serine residue [mitochondrion] → R-3-hydroxystearoyl-ACPs [chloroplast] | several | - | - | - Closed in the default model.
tRXN_SQDGp-34_2_ch_th | [GL0501] SQDG(18:2(9Z,12Z)/16:0), prokaryotic [chloroplast] → SQDGp-34_2 [thylakoidPlastid] | several | - | - | - Closed in the default model.
tRXN_WATER_mi_th | H2O [mitochondrion] → H2O [thylakoidPlastid] | several | - | - | - Closed in the default model.
tRXN_SER_mi_cy | L-serine [mitochondrion] → L-serine [cytoplasm] | several | - | - | - Closed in the default model.
serine deaminase;L-serine ammonia-lyase;L-serine deaminase;L-serine dehydratase | L-serine → ammonium + pyruvate | cytoplasm | 4.3.1.17 | KAI7841046.1 or KAI7838609.1 or KAI7840796.1 | -
tRXN_PROTON_th_ex | H+ [thylakoidPlastid] → H+ [extracellular] | several | - | - | - Closed in the default model.
tRXN_WATER_ex_th | H2O [extracellular] → H2O [thylakoidPlastid] | several | - | - | - Closed in the default model.
tRXN_L-ASPARTATE-SEMIALDEHYDE_mi_cy | L-aspartate 4-semialdehyde [mitochondrion] → L-aspartate 4-semialdehyde [cytoplasm] | several | - | - | - Closed in the default model.
tRXN_AMMONIUM_ch_ex | ammonium [chloroplast] → ammonium [extracellular] | several | - | - | - Closed in the default model.
tRXN_2-KETOGLUTARATE_ch_mi | 2-oxoglutarate [chloroplast] → 2-oxoglutarate [mitochondrion] | several | - | - | - Closed in the default model.
tRXN_CPD-8076_th_cy | 1-(9Z,12Z,15Z-octadecatrienoyl)-2-(7Z-hexadecenoyl)-3-O-beta-D-galactosyl-sn-glycerol [thylakoidPlastid] → [GL0501] MGDG(18:3(9Z,12Z,15Z)/16:1(7Z)), prokaryotic [cytoplasm] | several | - | - | - Closed in the default model.
tRXN_OXYGEN-MOLECULE_ex_ch | oxygen [extracellular] → oxygen [chloroplast] | several | - | - | - Closed in the default model.
tRXN_Reduced-ferredoxins_cy_th | Reduced-ferredoxins [cytoplasm] → Reduced-ferredoxins [thylakoidPlastid] | several | - | - | - Closed in the default model.
tRXN_CHLOROPHYLLIDE-A_mi_th | chlorophyllide a [mitochondrion] → chlorophyllide a [thylakoidPlastid] | several | - | - | - Closed in the default model.
tRXN_UMP_mi_cy | UMP [mitochondrion] → UMP [cytoplasm] | several | - | - | - Closed in the default model.
tRXN_2-OXOBUTANOATE_mi_ch | 2-oxobutanoate [mitochondrion] → 2-oxobutanoate [chloroplast] | several | - | - | - Closed in the default model.
(S)-2-Aceto-2-hydroxybutanoate pyruvate-lyase (carboxylating) | 2-oxobutanoate + 2-(alpha-Hydroxyethyl)thiamine diphosphate → (S)-2-aceto-2-hydroxybutanoate + thiamine diphosphate | chloroplast | - | KAI7837666.1 and KAI7837667.1 and KAI7844557.1 | -
tRXN_2-ACETO-2-HYDROXY-BUTYRATE_ch_cy | (S)-2-aceto-2-hydroxybutanoate [chloroplast] → (S)-2-aceto-2-hydroxybutanoate [cytoplasm] | several | - | - | -
2-aceto-2-hydroxy-butanoate | (S)-2-aceto-2-hydroxybutanoate → (R)-3-hydroxy-3-methyl-2-oxopentanoate | cytoplasm | 5.4.99.3 | KAI7837624.1 or KAI7837626.1 or KAI7837625.1 | -
2-Acetolactate pyruvate-lyase (carboxylating) | 2-Acetolactate + thiamine diphosphate → pyruvate + 2-(alpha-Hydroxyethyl)thiamine diphosphate | chloroplast | - | KAI7837666.1 and KAI7837667.1 and KAI7844557.1 | -
pyruvate:pyruvate acetaldehydetransferase (decarboxylating); | 2 pyruvate → 2-Acetolactate + CO2 | chloroplast | - | KAI7837666.1 and KAI7837667.1 and KAI7844557.1 | -
tRXN_CHLOROACETALDEHYDE_en_cy | 2-Chloroethanal [endoplasmicReticulum] → 2-Chloroethanal [cytoplasm] | several | - | - | - Closed in the default model.
tRXN_UDP_ch_mi | UDP [chloroplast] → UDP [mitochondrion] | several | - | - | - Closed in the default model.
tRXN_C16681_en_cy | 9-cis-Retinal [endoplasmicReticulum] → 9-cis-Retinal [cytoplasm] | several | - | - | - Closed in the default model.
tRXN_CPD-2190_th_cy | 1-(9Z,12Z,15Z-octadecatrienoyl)-2-(7Z,10Z,13Z-hexadecatrienoyl)-3-O-beta-D-galactosyl-sn-glycerol [thylakoidPlastid] → [GL0501] MGDG(18:3(9Z,12Z,15Z)/16:3(7Z,10Z,13Z)), prokaryotic [cytoplasm] | several | - | - | - Closed in the default model.
tRXN_DGDGp-34_6_1_cy_th | [GL0501] DGDG(18:2(9Z,12Z)/16:4(4Z,7Z,10Z,13Z)), prokaryotic [cytoplasm] → DGDGp-34_6_1 [thylakoidPlastid] | several | - | - | - Closed in the default model.
tRXN_DGDGp-34_7_th_cy | DGDGp-34_7 [thylakoidPlastid] → [GL0501] DGDG(18:3(9Z,12Z,15Z)/16:4(4Z,7Z,10Z,13Z)), prokaryotic [cytoplasm] | several | - | - | - Closed in the default model.
tRXN_PGpl-34_3_cy_th | [GP0401] PG(18:2(9Z,12Z)/16:1(3E)), prokaryotic [cytoplasm] → PGpl-34_3 [thylakoidPlastid] | several | - | - | - Closed in the default model.
tRXN_PGpl-34_4_th_cy | PGpl-34_4 [thylakoidPlastid] → [GP0401] PG(18:3(9Z,12Z,15Z)/16:1(3E)), prokaryotic [cytoplasm] | several | - | - | - Closed in the default model.
tRXN_SQDGp-34_3_th_cy | SQDGp-34_3 [thylakoidPlastid] → [GL0501] SQDG(18:3(9Z,12Z,15Z)/16:0), prokaryotic [cytoplasm] | several | - | - | - Closed in the default model.
R12933 | 7,8-diaminopelargonate + CO2 → C22458 | mitochondrion | - | KAI7844856.1 | - Closed in the default model.
D-glucose 6-phosphate 1-epimerase | 6-O-phosphonato-alpha-D-glucopyranose → beta-D-glucose 6-phosphate | cytoplasm | 5.1.3.15 | KAI7838814.1 or KAI7846343.1 | - Closed in the default model.
tRXN_ACETYL-GLU_mi_th | N-Acetyl-L-glutamate [mitochondrion] → N-acetyl-L-glutamate [thylakoidPlastid] | several | - | - | - Closed in the default model.
tRXN_BETAINE_cy_en | BET [cytoplasm] → BET [endoplasmicReticulum] | several | - | - | - Closed in the default model.
tRXN_C05764_ch_mi | hexadecanoyl-acp [chloroplast] → hexadecanoyl-acp [mitochondrion] | several | - | - | - Closed in the default model.
tRXN_OH-PYR_th_mi | Hydroxypyruvate [thylakoidPlastid] → Hydroxypyruvate [mitochondrion] | several | - | - | - Closed in the default model.
tRXN_WATER_mi_en | H2O [mitochondrion] → H2O [endoplasmicReticulum] | several | - | - | - Closed in the default model.
tRXN_SER_mi_th | L-serine [mitochondrion] → L-Serine [thylakoidPlastid] | several | - | - | - Closed in the default model.
tRXN_PROTON_th_ch | H+ [thylakoidPlastid] → H+ [chloroplast] | several | - | - | - Closed in the default model.
tRXN_PYRUVATE_th_ch | Pyruvate [thylakoidPlastid] → pyruvate [chloroplast] | several | - | - | - Closed in the default model.
tRXN_2-KETO-ISOVALERATE_ch_cy | 3-methyl-2-oxobutanoate [chloroplast] → 3-methyl-2-oxobutanoate [cytoplasm] | several | - | - | - Closed in the default model.
tRXN_BETAINE_ALDEHYDE_en_cy | Betaine aldehyde [endoplasmicReticulum] → Betaine aldehyde [cytoplasm] | several | - | - | - Closed in the default model.
10-formyltetrahydrofolate dehydrogenase | NADP+ + H2O + FORMYL-THF-GLU-N → CO2 + NADPH + H+ + THF-GLU-N | cytoplasm | - | KAI7838277.1 | - Closed in the default model.
aconitase | citrate → D-threo-isocitrate | mitochondrion | 4.2.1.3 | KAI7840319.1 | - Closed in the default model.
RXN-14117 | GDP + phosphoenolpyruvate + H+ → GTP + pyruvate | cytoplasm | 2.7.1.40 | KAI7835791.1 or KAI7843152.1 or KAI7844624.1 or KAI7838140.1 or KAI7835500.1 or KAI7838787.1 | - Closed in the default model.
2-iminopropanoate aminohydrolase | 2-iminopropanoate + H2O → ammonia + pyruvate | cytoplasm | - | KAI7845641.1 | - Closed in the default model.
all-trans-retinal dehydrogenase_mitochondrion | H2O + NAD+ + Retinal → 2 H+ + NADH + all-trans-retinoate | mitochondrion | 1.2.1.36 | KAI7838277.1 or KAI7843054.1 or KAI7843680.1 or KAI7845087.1 | - Closed in the default model.
tRXN_1-L-MYO-INOSITOL-1-P_cy_ch | 1D-myo-inositol 3-monophosphate [cytoplasm] → Inositol 3-phosphate [chloroplast] | several | - | - | - Closed in the default model.
tRXN_C05756_cy_ch | 3-oxododecanoyl-acp [cytoplasm] → 3-oxododecanoyl-acp [chloroplast] | several | - | - | - Closed in the default model.
tRXN_C18_0-chain_cy_ex | FA 18:0 chain [cytoplasm] → FA 18:0 chain [extracellular] | several | - | - | - Closed in the default model.
tRXN_CPD-2187_ch_en | [GL0501] MGDG(18:1(9Z)/16:0), prokaryotic [chloroplast] → 1-(9Z-octadecenoyl)-2-hexadecanoyl-3-O-beta-D-galactosyl-sn-glycerol [endoplasmicReticulum] | several | - | - | - Closed in the default model.
tRXN_CPD-2188_ch_cy | [GL0501] MGDG(18:1(9Z)/16:1(7Z)), prokaryotic [chloroplast] → [GL0501] MGDG(18:1(9Z)/16:1(7Z)), prokaryotic [cytoplasm] | several | - | - | - Closed in the default model.
tRXN_DG-36_1_2_en_cy | [GL0201] DG(18:0/18:1(9Z)) [endoplasmicReticulum] → [GL0201] DG(18:0/18:1(9Z)) [cytoplasm] | several | - | - | - Closed in the default model.
tRXN_DGp-34_0_ch_cy | [GL0201] DG(18:0/16:0), prokaryotic [chloroplast] → [GL0201] DG(18:0/16:0), prokaryotic [cytoplasm] | several | - | - | - Closed in the default model.
tRXN_FERULOYL-COA_cy_en | feruloyl-CoA [cytoplasm] → Feruloyl-CoA [endoplasmicReticulum] | several | - | - | - Closed in the default model.
tRXN_L-BETA-ASPARTYL-P_cy_mi | 4-Phospho-L-aspartate [cytoplasm] → L-aspartyl-4-phosphate [mitochondrion] | several | - | - | - Closed in the default model.
tRXN_LPAp-C18_0_ch_cy | [GP1005] LPA(18:0/0:0), prokaryotic [chloroplast] → [GP1005] LPA(18:0/0:0), prokaryotic [cytoplasm] | several | - | - | - Closed in the default model.
tRXN_MALONYL-ACP_cy_mi | Malonyl-[acyl-carrier protein] [cytoplasm] → Malonyl-[acyl-carrier protein] [mitochondrion] | several | - | - | - Closed in the default model.
tRXN_Oleoyl-ACPs_cy_ch | Oleoyl-ACPs [cytoplasm] → Oleoyl-ACPs [chloroplast] | several | - | - | - Closed in the default model.
tRXN_PA-36_1_en_cy | [GP1001] PA(18:0/18:1(9Z)) [endoplasmicReticulum] → [GP1001] PA(18:0/18:1(9Z)) [cytoplasm] | several | - | - | - Closed in the default model.
tRXN_PAp-34_0_ch_cy | [GP1001] PA(16:0/18:0), prokaryotic [chloroplast] → [GP1001] PA(16:0/18:0), prokaryotic [cytoplasm] | several | - | - | - Closed in the default model.
tRXN_PE-36_3_1_en_cy | [GP0201] PE(18:0/18:3(5Z,9Z,12Z)) [endoplasmicReticulum] → [GP0201] PE(18:0/18:3(5Z,9Z,12Z)) [cytoplasm] | several | - | - | - Closed in the default model.
tRXN_PE-36_4_en_cy | [GP0201] PE(18:0/18:4(5Z,9Z,12Z,15Z)) [endoplasmicReticulum] → [GP0201] PE(18:0/18:4(5Z,9Z,12Z,15Z)) [cytoplasm] | several | - | - | - Closed in the default model.
tRXN_SQDGp-34_1_ch_cy | [GL0501] SQDG(18:1(9Z)/16:0), prokaryotic [chloroplast] → [GL0501] SQDG(18:1(9Z)/16:0), prokaryotic [cytoplasm] | several | - | - | - Closed in the default model.
tRXN_WATER_ch_en | H2O [chloroplast] → H2O [endoplasmicReticulum] | several | - | - | - Closed in the default model.
tRXN_WATER_ch_mi | H2O [chloroplast] → H2O [mitochondrion] | several | - | - | - Closed in the default model.
tRXN_PROTON_en_th | H+ [endoplasmicReticulum] → H+ [thylakoidPlastid] | several | - | - | - Closed in the default model.
tRXN_WATER_th_mi | H2O [thylakoidPlastid] → H2O [mitochondrion] | several | - | - | - Closed in the default model.
tRXN_ACETYL-COA_mi_ch | acetyl-CoA [mitochondrion] → acetyl-CoA [chloroplast] | several | - | - | - Closed in the default model.
tRXN_NADPH_en_ch | NADPH [endoplasmicReticulum] → NADPH [chloroplast] | several | - | - | - Closed in the default model.
tRXN_NADP_ch_en | NADP+ [chloroplast] → NADP+ [endoplasmicReticulum] | several | - | - | - Closed in the default model.
tRXN_CARBON-DIOXIDE_th_ex | CO2 [thylakoidPlastid] → CO2 [extracellular] | several | - | - | - Closed in the default model.
tRXN_AMMONIUM_ch_mi | ammonium [chloroplast] → ammonium [mitochondrion] | several | - | - | - Closed in the default model.
tRXN_GLYOX_th_cy | glyoxylate [thylakoidPlastid] → glyoxylate [cytoplasm] | several | - | - | - Closed in the default model.
tRXN_GLYCEROL-3P_mi_ch | sn-glycerol 3-phosphate [mitochondrion] → sn-glycerol 3-phosphate [chloroplast] | several | - | - | - Closed in the default model.
tRXN_2-KETOGLUTARATE_ch_cy | 2-oxoglutarate [chloroplast] → 2-oxoglutarate [cytoplasm] | several | - | - | - Closed in the default model.
tRXN_Oxidized-ferredoxins_en_cy | Oxidized-ferredoxins [endoplasmicReticulum] → Oxidized-ferredoxins [cytoplasm] | several | - | - | - Closed in the default model.
tRXN_OXYGEN-MOLECULE_ex_cy | oxygen [extracellular] → oxygen [cytoplasm] | several | - | - | - Closed in the default model.
tRXN_OXYGEN-MOLECULE_ex_th | oxygen [extracellular] → oxygen [thylakoidPlastid] | several | - | - | - Closed in the default model.
tRXN_OXALACETIC_ACID_ch_mi | Oxaloacetate [chloroplast] → oxaloacetate [mitochondrion] | several | - | - | - Closed in the default model.
tRXN_Reduced-ferredoxins_cy_en | Reduced-ferredoxins [cytoplasm] → Reduced-ferredoxins [endoplasmicReticulum] | several | - | - | - Closed in the default model.
tRXN_FRUCTOSE-16-DIPHOSPHATE_cy_ch | 1,6-di-O-phosphonato-beta-D-fructofuranose [cytoplasm] → beta-D-fructose 1,6-bisphosphate [chloroplast] | several | - | - | - Closed in the default model.
tRXN_CO-A_ch_en | coenzyme A [chloroplast] → coenzyme A [endoplasmicReticulum] | several | - | - | - Closed in the default model.
tRXN_CPD-8079_th_cy | 1-(9Z-octadecenoyl)-2-(7Z,10Z,13Z-hexadecatrienoyl)-3-O-beta-D-galactosyl-sn-glycerol [thylakoidPlastid] → [GL0501] MGDG(18:1(9Z)/16:3(7Z,10Z,13Z)), prokaryotic [cytoplasm] | several | - | - | - Closed in the default model.
tRXN_2-D-THREO-HYDROXY-3-CARBOXY-ISOCAPROATE_ch_mi | 3-Isopropylmalate [chloroplast] → (2R,3S)-3-isopropylmalate [mitochondrion] | several | - | - | - Closed in the default model.
3-isopropylmalate dehydrogenase (decarboxylating);beta-isopropylmalate dehydrogenase | NAD+ + (2R,3S)-3-isopropylmalate → CO2 + NADH + 4-methyl-2-oxopentanoate | mitochondrion | 1.1.1.85 | KAI7839151.1 | -
tRXN_CONIFERYL-ALDEHYDE_en_cy | Ferulaldehyde [endoplasmicReticulum] → coniferaldehyde [cytoplasm] | several | - | - | - Closed in the default model.
tRXN_C05754_ch_cy | (2E)-Decenoyl-[acp] [chloroplast] → (2E)-Decenoyl-[acp] [cytoplasm] | several | - | - | - Closed in the default model.
tRXN_CPD-8077_en_th | 1-(9Z-octadecenoyl)-2-(7Z,10Z-hexadecadienoyl)-3-O-beta-D-galactosyl-sn-glycerol [endoplasmicReticulum] → 1-(9Z-octadecenoyl)-2-(7Z,10Z-hexadecadienoyl)-3-O-beta-D-galactosyl-sn-glycerol [thylakoidPlastid] | several | - | - | - Closed in the default model.
tRXN_CPD-8077_en_cy | 1-(9Z-octadecenoyl)-2-(7Z,10Z-hexadecadienoyl)-3-O-beta-D-galactosyl-sn-glycerol [endoplasmicReticulum] → [GL0501] MGDG(18:1(9Z)/16:2(7Z,10Z)), prokaryotic [cytoplasm] | several | - | - | - Closed in the default model.
tRXN_CPD-2189_en_cy | 1-(9Z,12Z-octadecadienoyl)-2-(7Z,10Z-hexadecadienoyl)-3-O-beta-D-galactosyl-sn-glycerol [endoplasmicReticulum] → [GL0501] MGDG(18:2(9Z,12Z)/16:2(7Z,10Z)), prokaryotic [cytoplasm] | several | - | - | - Closed in the default model.
glyoxal reductase | glyoxal + NADH-P-OR-NOP + H+ → glycolaldehyde + NAD-P-OR-NOP | cytoplasm | 1.1.1.91 | KAI7839602.1 or KAI7840058.1 or KAI7842709.1 | -
2,3-dihydroxy-isovalerate:NADP+ oxidoreductase (isomerizing);2,3-dihydroxy-isovalerate isomeroreductase | (2R)-2,3-dihydroxy-3-methylbutanoate + NAD-P-OR-NOP → (S)-2-acetolactate + NADH-P-OR-NOP + H+ | cytoplasm | 1.1.1.383 | KAI7837625.1 or KAI7837626.1 or KAI7837624.1 | -
2-acetolactate mutase | (S)-2-acetolactate → 3-hydroxy-3-methyl-2-oxobutanoate | cytoplasm | 5.4.99.3 | KAI7837624.1 or KAI7837626.1 or KAI7837625.1 | -
tRNA-dihydrouridine16 synthase | NADH-P-OR-NOP + Uracil16-in-tRNAs + H+ → 56-Dihydrouracil16-in-tRNAs + NAD-P-OR-NOP | cytoplasm | 1.3.1.88 | KAI7837277.1 | -
quinone reductase;quinone oxidoreductase;NAD(P)H dehydrogenase (quinone);NAD(P)H:quinone oxidoreductase | ETR-Quinones + NADH-P-OR-NOP + H+ → ETR-Quinols + NAD-P-OR-NOP | cytoplasm | 1.6.5.2 | KAI7836442.1 | -
tRNA-dihydrouridine17 synthase | NADH-P-OR-NOP + Uracil17-in-tRNAs + H+ → 56-Dihydrouracil17-in-tRNAs + NAD-P-OR-NOP | cytoplasm | 1.3.1.88 | KAI7837277.1 | -
RXN-14819 | 6-phospho D-glucono-1,5-lactone + NADH-P-OR-NOP + H+ → D-glucopyranose-6-phosphate + NAD-P-OR-NOP | cytoplasm | 1.1.1.363 | KAI7846059.1 or KAI7838852.1 | -
10-formyltetrahydrofolate:L-methionyl-tRNAfMet N-formyltransferase | FORMYL-THF-GLU-N + L-methionyl-tRNAfmet → N-formyl-L-methionyl-tRNAfmet + H+ + THF-GLU-N | mitochondrion | 2.1.2.9 | KAI7842204.1 | -
10-formyltetrahydrofolate dehydrogenase_mitochondrion | H+ + THF-GLU-N + NADPH + CO2 → FORMYL-THF-GLU-N + H2O + NADP+ | mitochondrion | 1.5.1.6 | KAI7838277.1 or KAI7845087.1 | -
10-formyltetrahydrofolate dehydrogenase_mitochondrion | FORMYL-THF-GLU-N + H2O + NADP+ → H+ + THF-GLU-N + NADPH + CO2 | mitochondrion | - | KAI7845087.1 | - Closed in the default model.
(R)-2-hydroxy-acid:(acceptor) 2-oxidoreductase | Acceptor + (R)-lactate → pyruvate + Donor-H2 | mitochondrion | 1.1.99.6 | KAI7845836.1 | -
selenocysteine lyase_mitochondrion | Donor-H2 + L-selenocysteine → 2 H+ + Acceptor + L-alanine + selenide | mitochondrion | 4.4.1.16 | KAI7835949.1 or KAI7836613.1 | -
tRXN_L-ALPHA-ALANINE_mi_cy | L-alanine [mitochondrion] → L-alanine [cytoplasm] | several | - | - | -
NOR (ambiguous) | nitrous oxide + H2O + NADP+ → 2 nitric oxide + H+ + NADPH | mitochondrion | 1.7.1.14 | KAI7836685.1 | -
nitric oxide reductase | 2 nitric oxide + H+ + NADH-P-OR-NOP → nitrous oxide + H2O + NAD-P-OR-NOP | mitochondrion | 1.7.1.14 | KAI7836685.1 | -
ATP:adenylylsulfate 3'-phosphotransferase_cytoplasm | ATP + adenosine 5'-phosphoselenate → ADP + 3'-Phosphoadenylylselenate | cytoplasm | - | KAI7845967.1 | -
tRXN_C05696_cy_ch | 3'-Phosphoadenylylselenate [cytoplasm] → 3'-Phosphoadenylylselenate [chloroplast] | several | - | - | -
ATP:adenylylsulfate 3'-phosphotransferase | 3'-Phosphoadenylylselenate + ADP → ATP + adenosine 5'-phosphoselenate | chloroplast | - | KAI7839658.1 or KAI7839659.1 | -
tRXN_CPD-13713_ch_cy | adenosine 5'-phosphoselenate [chloroplast] → adenosine 5'-phosphoselenate [cytoplasm] | several | - | - | -
Selenocystathionine Lysteine-lyase (deaminating)_chloroplast | H2O + L-selenocystathionine → 2-oxobutanoate + L-selenocysteine + ammonia | chloroplast | - | KAI7839042.1 or KAI7840160.1 or KAI7841107.1 | -
O-Acetylhomoserine succinate-lyase (adding cysteine)_chloroplast | L-selenocysteine + O-acetyl-L-homoserine → acetate + L-selenocystathionine | chloroplast | - | KAI7839042.1 or KAI7840160.1 or KAI7841107.1 | -
tRXN_2-D-THREO-HYDROXY-3-CARBOXY-ISOCAPROATE_cy_mi | (2R,3S)-3-isopropylmalate [cytoplasm] → (2R,3S)-3-isopropylmalate [mitochondrion] | several | - | - | -
(2R,3S)-3-isopropylmalate hydro-lyase (2-isopropylmaleate-forming) | (2S)-2-isopropylmalate → (2R,3S)-3-isopropylmalate | cytoplasm | - | KAI7836944.1 and KAI7845517.1 | - Closed in the default model.
(2S)-2-isopropylmalate hydro-lyase (2-isopropylmaleate-forming);AT2G43090.1 | (2R,3S)-3-isopropylmalate → (2S)-2-isopropylmalate | cytoplasm | 4.2.1.33 | KAI7836944.1 and KAI7845517.1 | - Closed in the default model.